Organism: Oryza alta
Source: MapMan bin assignment (PLAZA 5.0)

Genes assigned to this bin (2):
- GWHGAZTO070801
- GWHGAZTO019196

MapMan bin: Photosynthesis > photophosphorylation > chlororespiration > NADH dehydrogenase-like (NDH) complex > lumen subcomplex L > component PnsL2/PQL1
Identifier: 1.1.8.1.4.2
Parent bin: Photosynthesis > photophosphorylation > chlororespiration > NADH dehydrogenase-like (NDH) complex > lumen subcomplex L
